Organism: Bailinhaonella thermotolerans. Proteins placed by automatic annotation (unreviewed entries).

Sub-pathway: cob(II)yrinate a,c-diamide from precorrin-2 (aerobic route)
Step 9 of 10: hydrogenobyrinic acid a,c-diamide synthase (glutamine-hydrolyzing) (EC 6.3.5.9). Genes: cobB (D5H75_35010, A0A3A4ATF8)
  hydrogenobyrinate + 2 L-glutamine + 2 ATP + 2 H2O = hydrogenobyrinate a,c-diamide + 2 L-glutamate + 2 ADP + 2 phosphate + 2 H(+) [RHEA:12544]

Sub-pathway: cob(II)yrinate a,c-diamide from sirohydrochlorin (anaerobic route)
Step 6 of 10: cobalt-precorrin-5B (C(1))-methyltransferase (EC 2.1.1.195). Genes: cbiD (D5H75_34990, A0A3A4A9W4)
  Co-precorrin-5B + S-adenosyl-L-methionine = Co-precorrin-6A + S-adenosyl-L-homocysteine [RHEA:26285]

Sub-pathway: adenosylcobalamin from cob(II)yrinate a,c-diamide
Step 2 of 7: corrinoid adenosyltransferase (EC 2.5.1.17). Genes: D5H75_29800 (A0A3A4A8V0)
  2 cob(II)yrinate a,c diamide + reduced [electron-transfer flavoprotein] + 2 ATP = 2 adenosylcob(III)yrinate a,c-diamide + 2 triphosphate + oxidized [electron-transfer flavoprotein] + 3 H(+) [RHEA:11528]
  2 cob(II)alamin + reduced [electron-transfer flavoprotein] + 2 ATP = 2 adenosylcob(III)alamin + 2 triphosphate + oxidized [electron-transfer flavoprotein] + 3 H(+) [RHEA:28671]
Step 5 of 7: adenosylcobinamide-phosphate guanylyltransferase (EC 2.7.7.62); adenosylcobinamide kinase (EC 2.7.1.156). Genes: D5H75_20670 (A0A3A4AVU8)
  adenosylcob(III)inamide phosphate + GTP + H(+) = adenosylcob(III)inamide-GDP + diphosphate [RHEA:22712]
  adenosylcob(III)inamide + GTP = adenosylcob(III)inamide phosphate + GDP + H(+) [RHEA:15765]
  adenosylcob(III)inamide + ATP = adenosylcob(III)inamide phosphate + ADP + H(+) [RHEA:15769]
Step 7 of 7: adenosylcobinamide-GDP ribazoletransferase (EC 2.7.8.26). Genes: cobS (D5H75_20675, A0A3A4AT26)
  alpha-ribazole 5'-phosphate + adenosylcob(III)inamide-GDP = adenosylcob(III)alamin 5'-phosphate + GMP + H(+) [RHEA:23560]
  alpha-ribazole + adenosylcob(III)inamide-GDP = adenosylcob(III)alamin + GMP + H(+) [RHEA:16049]

Not placed at a step:
Other members. Genes: cbiE (D5H75_34985, A0A3A4A4R1), cobM (D5H75_34995, A0A3A4A4U5), D5H75_34970 (A0A3A4A4Y1), cobQ (D5H75_35175, A0A3A4A755), cobJ (D5H75_34980, A0A3A4A9R7), cobI (D5H75_35000, A0A3A4ATA3), cobD (D5H75_35180, A0A3A4ATD4), cbiN (D5H75_14310, A0A3A4B3R9), cbiM (D5H75_14315, A0A3A4BED7)

Pathway: adenosylcobalamin biosynthesis (cofactor biosynthesis) in Bailinhaonella thermotolerans.
